A KEGG organism pathway
Organism: Leuconostoc mesenteroides subsp. mesenteroides ATCC 8293 (Prokaryotes > Bacteria > Bacilli > Leuconostoc)
Projected from a reference pathway through KEGG orthologs, so not all of it need apply to this organism.

[Reaction sequence 1]
1. UDP => dUDP. dUDP + Thioredoxin disulfide + H2O <=> Thioredoxin + UDP (R02018, EC 1.17.4.1). Catalysed by ribonucleoside-diphosphate reductase alpha chain: LEUM_0254; ribonucleoside-diphosphate reductase beta chain: LEUM_0256.
2. dUDP <=> dUTP. ATP + dUDP <=> ADP + dUTP (R02331, EC 2.7.4.6). Catalysed by nucleoside-diphosphate kinase: LEUM_1571.
3. dUTP => dUMP. dUTP + H2O <=> dUMP + Diphosphate (R02100, EC 3.6.1.23). Catalysed by dUTP diphosphatase: LEUM_0156.
4. dUMP => dTMP. dUMP + 5,10-Methylenetetrahydrofolate <=> Dihydrofolate + dTMP (R02101, EC 2.1.1.45). Catalysed by thymidylate synthase: LEUM_0458, LEUM_1454.
5. dTMP => dTDP. ATP + dTMP <=> ADP + dTDP (R02094, EC 2.7.4.9). Catalysed by dTMP kinase: LEUM_0279.
6. dTDP <=> dTTP. ATP + dTDP <=> ADP + dTTP (R02093, EC 2.7.4.6). Catalysed by nucleoside-diphosphate kinase: LEUM_1571.

[Reaction sequence 2]
1. UMP <=> UDP. ATP + UMP <=> ADP + UDP (R00158, EC 2.7.4.22). Catalysed by uridylate kinase: LEUM_1197.
2. UDP <=> UTP. ATP + UDP <=> ADP + UTP (R00156, EC 2.7.4.6). Catalysed by nucleoside-diphosphate kinase: LEUM_1571.
3. UTP => CTP. ATP + UTP + Ammonia <=> ADP + Orthophosphate + CTP (R00571, EC 6.3.4.2). Catalysed by CTP synthase: LEUM_0519. Alternatively: ATP + UTP + L-Glutamine + H2O <=> ADP + Orthophosphate + CTP + L-Glutamate (R00573, EC 6.3.4.2). Catalysed by CTP synthase: LEUM_0519.
4. CTP <=> CDP. ATP + CDP <=> ADP + CTP (R00570, EC 2.7.4.6). Catalysed by nucleoside-diphosphate kinase: LEUM_1571.

[Reaction sequence 3]
1. ADP => dADP. dADP + Thioredoxin disulfide + H2O <=> Thioredoxin + ADP (R02017, EC 1.17.4.1). Catalysed by ribonucleoside-diphosphate reductase alpha chain: LEUM_0254; ribonucleoside-diphosphate reductase beta chain: LEUM_0256.
2. dADP => dATP. ATP + dADP <=> ADP + dATP (R01137, EC 2.7.4.6). Catalysed by nucleoside-diphosphate kinase: LEUM_1571.
3. New starting compound: GDP => dGDP. dGDP + Thioredoxin disulfide + H2O <=> GDP + Thioredoxin (R02019, EC 1.17.4.1). Catalysed by ribonucleoside-diphosphate reductase alpha chain: LEUM_0254; ribonucleoside-diphosphate reductase beta chain: LEUM_0256.
4. dGDP => dGTP. ATP + dGDP <=> ADP + dGTP (R01857, EC 2.7.4.6). Catalysed by nucleoside-diphosphate kinase: LEUM_1571.
5. New starting compound: CDP => dCDP. dCDP + Thioredoxin disulfide + H2O <=> Thioredoxin + CDP (R02024, EC 1.17.4.1). Catalysed by ribonucleoside-diphosphate reductase alpha chain: LEUM_0254; ribonucleoside-diphosphate reductase beta chain: LEUM_0256.
6. dCDP <=> dCTP. ATP + dCDP <=> ADP + dCTP (R02326, EC 2.7.4.6). Catalysed by nucleoside-diphosphate kinase: LEUM_1571.
7. New starting compound: UDP => dUDP. Reaction R02018 (LEUM_0254, LEUM_0256), as in step 1 of reaction sequence 1.
8. dUDP <=> dUTP. Reaction R02331 (LEUM_1571), as in step 2 of reaction sequence 1.

[Reaction sequence 4]
1. L-Glutamine => Carbamoyl phosphate. 2 ATP + L-Glutamine + HCO3- + H2O <=> 2 ADP + Orthophosphate + L-Glutamate + Carbamoyl phosphate (R00575, EC 6.3.5.5). Catalysed by carbamoyl-phosphate synthase large subunit: LEUM_1207, LEUM_1370; carbamoyl-phosphate synthase small subunit: LEUM_1208, LEUM_1371.
2. Carbamoyl phosphate => N-Carbamoyl-L-aspartate. Carbamoyl phosphate + L-Aspartate <=> Orthophosphate + N-Carbamoyl-L-aspartate (R01397, EC 2.1.3.2). Catalysed by aspartate carbamoyltransferase catalytic subunit: LEUM_1210.
3. N-Carbamoyl-L-aspartate <=> (S)-Dihydroorotate. (S)-Dihydroorotate + H2O <=> N-Carbamoyl-L-aspartate (R01993, EC 3.5.2.3). Catalysed by dihydroorotase: LEUM_1209.
4. (S)-Dihydroorotate <=> Orotate. (S)-Dihydroorotate + Fumarate <=> Orotate + Succinate (R01867, EC 1.3.98.1). Catalysed by dihydroorotate dehydrogenase (fumarate): LEUM_1279.
5. Orotate + 5-Phospho-alpha-D-ribose 1-diphosphate <=> Orotidine 5'-phosphate. Orotidine 5'-phosphate + Diphosphate <=> Orotate + 5-Phospho-alpha-D-ribose 1-diphosphate (R01870, EC 2.4.2.10). Catalysed by orotate phosphoribosyltransferase: LEUM_1205.
6. Orotidine 5'-phosphate => UMP. Orotidine 5'-phosphate <=> UMP + CO2 (R00965, EC 4.1.1.23). Catalysed by orotidine-5'-phosphate decarboxylase: LEUM_1206.

[Further reactions]
* Uracil => UMP. UMP + Diphosphate <=> Uracil + 5-Phospho-alpha-D-ribose 1-diphosphate (R00966, EC 2.4.2.9). Catalysed by uracil phosphoribosyltransferase: LEUM_1439; pyrimidine operon attenuation protein / uracil phosphoribosyltransferase: LEUM_1372.
* dUMP => dUDP. ATP + dUMP <=> ADP + dUDP (R02098, EC 2.7.4.9). Catalysed by dTMP kinase: LEUM_0279.
* Deoxyuridine => dUMP. ATP + Deoxyuridine <=> ADP + dUMP (R02099, EC 2.7.1.21). Catalysed by thymidine kinase: LEUM_1785.
* Thymidine => dTMP. ATP + Thymidine <=> ADP + dTMP (R01567, EC 2.7.1.21). Catalysed by thymidine kinase: LEUM_1785.
* UTP => dUTP. UTP + Formate <=> dUTP + CO2 + H2O (R11635, EC 1.1.98.6). Catalysed by ribonucleoside-triphosphate reductase (formate): LEUM_1539.
* CMP <=> CDP. ATP + CMP <=> ADP + CDP (R00512, EC 2.7.4.25). Catalysed by CMP/dCMP kinase: LEUM_1293.
* dCMP => dUMP. dCMP + H2O <=> dUMP + Ammonia (R01663, EC 3.5.4.12). Catalysed by dCMP deaminase: LEUM_0459.
* dCMP <=> dCDP. ATP + dCMP <=> ADP + dCDP (R01665, EC 2.7.4.25). Catalysed by CMP/dCMP kinase: LEUM_1293.
* 2'-Deoxy-5-hydroxymethylcytidine-5'-diphosphate => 2'-Deoxy-5-hydroxymethylcytidine-5'-triphosphate. 2'-Deoxy-5-hydroxymethylcytidine-5'-diphosphate + ATP <=> 2'-Deoxy-5-hydroxymethylcytidine-5'-triphosphate + ADP (R00139, EC 2.7.4.6). Catalysed by nucleoside-diphosphate kinase: LEUM_1571.
* Deoxycytidine => Deoxyuridine. Deoxycytidine + H2O <=> Deoxyuridine + Ammonia (R02485, EC 3.5.4.5). Catalysed by cytidine deaminase: LEUM_0443, LEUM_1137.
* Cytidine => Uridine. Cytidine + H2O <=> Uridine + Ammonia (R01878, EC 3.5.4.5). Catalysed by cytidine deaminase: LEUM_0443, LEUM_1137.
* CTP => dCTP. CTP + Formate <=> dCTP + CO2 + H2O (R11636, EC 1.1.98.6). Catalysed by ribonucleoside-triphosphate reductase (formate): LEUM_1539.

[Compounds on the reference map, across all species]
UDP; DNA; RNA; CMP; CTP; L-Glutamine; UTP; Urea; beta-Alanine; UMP; Uracil; CDP; 5-Phospho-alpha-D-ribose 1-diphosphate; Carbamoyl phosphate; Thymine; Thymidine; 3-Oxopropanoate; dCMP; Orotate; Uridine; (S)-Dihydroorotate; dTDP; dTMP; dUMP; Cytosine; Malonate; 5,6-Dihydrouracil; N-Carbamoyl-L-aspartate; dCTP; dTTP; dUTP; Cytidine; Deoxyuridine; 2-Deoxy-D-ribose 1-phosphate; dCDP; Barbiturate; Deoxycytidine; 3-Hydroxypropanoate; Orotidine 5'-phosphate; Pseudouridine 5'-phosphate; (R)-3-Amino-2-methylpropanoate; dUDP; 3'-UMP; Carbamate; Pseudouridine; Methylmalonate; 2',3'-Cyclic CMP; 2',3'-Cyclic UMP; 5-Methylcytosine; 3-Ureidopropionate; 5-Hydroxymethyldeoxycytidylate; 5-Methylbarbiturate; 3'-CMP; P1,P4-Bis(5'-uridyl) tetraphosphate; 2'-Deoxy-5-hydroxymethylcytidine-5'-diphosphate; 2'-Deoxy-5-hydroxymethylcytidine-5'-triphosphate; 3-Oxo-3-ureidopropanoate; (Z)-3-Ureidoacrylate peracid; (Z)-3-Peroxyaminoacrylate; Aminoacrylate; Ureidoacrylate; 3-Oxo-3-ureidoisobutyrate; (R)-5,6-Dihydrothymine; (R)-3-Ureidoisobutyrate

This pathway is Pyrimidine metabolism - Leuconostoc mesenteroides subsp. mesenteroides ATCC 8293.
KEGG pathway lme00240
Class: Metabolism > Nucleotide metabolism

[Modules complete in this genome]
* Pyrimidine ribonucleotide biosynthesis, UMP => UDP/UTP,CDP/CTP (M00052)
* Deoxyribonucleotide biosynthesis, ADP/GDP/CDP/UDP => dATP/dGTP/dCTP/dUTP (M00053)
* Pyrimidine deoxyribonucleotide biosynthesis, UDP => dTTP (M00938)

[Related pathways]
* Pentose phosphate pathway; Arginine biosynthesis; Alanine, aspartate and glutamate metabolism; Valine, leucine and isoleucine degradation
